Protein glycosylation in Streptomyces glaucescens

Class: Protein modification. Proteins placed by automatic annotation (unreviewed entries).

Other members. Genes: SGLAU_14370 (A0A089XCJ8)
